GMP biosynthesis in Legionella antarctica

Class: Purine metabolism. Proteins placed by automatic annotation (unreviewed entries).

Sub-pathway: GMP from XMP (L-Gln route)
Step 1 of 1: GMP synthase (glutamine-hydrolyzing) (EC 6.3.5.2). Genes: guaA (TUM19329_20780, A0A6F8T6D8)
  XMP + L-glutamine + ATP + H2O = GMP + L-glutamate + AMP + diphosphate + 2 H(+) [RHEA:11680]
